Organism: Schrenkiella parvula
Source: MapMan bin assignment (PLAZA 5.0)

Genes assigned to this bin (1):
- Sp6g06780

MapMan bin: Chromatin organisation > histone chaperone activities > FACT histone chaperone complex > component SPT16
Identifier: 12.2.2.1
Parent bin: Chromatin organisation > histone chaperone activities > FACT histone chaperone complex
